A KEGG organism pathway
Organism: Halopseudomonas pelagia (Prokaryotes > Bacteria > other Gammaproteobacteria > Halopseudomonas)
Genes are placed on KEGG's reference pathway by orthology. The organism may not use every step.

Reactions:
  dTDP-4-oxo-6-deoxy-D-glucose <=> dTDP-4-dehydro-beta-L-rhamnose (R06514, EC 5.1.3.13). Catalysed by dTDP-4-dehydrorhamnose 3,5-epimerase: rfbC (EAO82_20320).
  dTDP-4-dehydro-beta-L-rhamnose => dTDP-L-rhamnose. dTDP-L-rhamnose + NADP+ <=> dTDP-4-dehydro-beta-L-rhamnose + NADPH + H+ (R02777, EC 1.1.1.133). Catalysed by dTDP-4-dehydrorhamnose reductase: EAO82_15835, EAO82_03725.
  D-Glucose 1-phosphate <=> D-Glucose 6-phosphate (R08639, EC 5.4.2.2). Catalysed by phosphomannomutase / phosphoglucomutase: EAO82_02570.
  1D-myo-Inositol 3-phosphate => myo-Inositol. 1D-myo-Inositol 3-phosphate + H2O <=> myo-Inositol + Orthophosphate (R01187, EC 3.1.3.25). Catalysed by myo-inositol-1(or 4)-monophosphatase: EAO82_18430.

This pathway is Streptomycin biosynthesis - Halopseudomonas pelagia.
KEGG pathway hpeg00521
Class: Metabolism > Biosynthesis of other secondary metabolites

Streptomycin is an aminocyclitol-aminoglycoside antibiotic produced by Streptomyces griseus. Streptomycin consists of aminocyclitol (streptidine), 6-deoxyhexose (streptose), and N-methyl-L-glucosamine moieties, which are formed by independent biosynthetic pathways. All of the moieties are derived from D-glucose. The streptidine moiety is synthesized via myo-inositol, which is then oxidized at C-1 and transaminated to give scyllo-inosamine. After phosphorylation, the compound is transamidinated by arginine. The same procedure is repeated at the C-3 position. The streptose moiety is made from D-glucose via a dTDP-glucose pathway. The exact biosynthetic route for the N-methyl-L-glucosamine moiety is unknown, though the biosynthetic gene cluster have been proposed.
